# Neuroactive ligand-receptor interaction - Tribolium castaneum (red flour beetle)
KEGG pathway tca04080
Organism: Tribolium castaneum (red flour beetle) (Eukaryotes > Animals > Insects > Coleoptera)
Projected from a reference pathway through KEGG orthologs, so not all of it need apply to this organism.
Class: Environmental Information Processing > Signaling molecules and interaction

Interactions and regulation (reference wiring, genes placed by orthology)
- Key: -> activation, -| inhibition, => induced expression, =| repressed expression, --- binding, -+- dissociation, ..> indirect effect, -/- lost interaction, ... state change.
- Acetylcholine -> mAChR-A/mAChR-B/mAChR-C
- L-Adrenaline/L-Noradrenaline -> 103313384 [ADRA1B]
- Dopamine -> Dop1R1/Dop2R/Dop1R2
- Calcitonin -> Dh31-R
- 103313412 [LYPD6B] -> nAChRa9
- N-Acetylaspartylglutamate -> Nmdar1/Nmdar2/657839 [GRIN3A]
- 4-Aminobutanoate -> Grd group (Grd, Tcas_8916, Lcch3, Rdl)
- Acetylcholine -> nAChRa9
- Serotonin -> 655795 [HTR1] group (655795 [HTR1], 661612 [HTR1], 5-HT2A, 5-HT2B, 5-HT7)
- L-Glutamate -> Nmdar1 group (Nmdar1, Nmdar2, 657222 [GRIA3], 657839 [GRIN3A])
- L-Aspartate -> Nmdar1 group
- L-Cysteate -> Nmdar1 group
- L-Homocysteic acid -> Nmdar1 group
- Gpa2/Gpb5 -> 657350 [TSHR]/662553 [TSHR]
- Melatonin -> 103312303 [MTNR1B]
- Bombesin -> 663643 [BRS3]/663657 [BRS3]
- L-Glutamate/L-Aspartate/L-Cysteate -> mGluR group (mGluR, 657397 [GRM5], 663070 [GRM8], 103313045 [GRM8])
- Adenosine -> AdoR
- 4-Aminobutanoate -> GABA-B-R1/GABA-B-R3
- Progesterone -> 664561 [PGRMC1_2]
- Progesterone -> 664561 [PGRMC1_2]

Genes
- mAChR-A (661406): muscarinic acetylcholine receptor DM1 [K04131]
- mAChR-B (661581): probable muscarinic acetylcholine receptor gar-2 [K04131]
- mAChR-C (103312257): octopamine receptor 1 [K04134]
- 103313384: alpha-1D adrenergic receptor [K04136]
- Dop1R1 (660195): dopamine receptor 1 [K04144]
- Dop2R (657486): dopamine D2-like receptor [K04145]
- Dop1R2 (661535): dopamine receptor 2 [K04148]
- 655795: 5-hydroxytryptamine receptor [K04153]
- 661612: 5-hydroxytryptamine receptor [K04153]
- 5-HT2A (661045): 5-hydroxytryptamine receptor 2C-like [K04157]
- 5-HT2B (103312919): dopamine D2-like receptor [K04157]
- 5-HT7 (655016): 5-hydroxytryptamine receptor 1 [K04163]
- 663643: neuropeptide CCHamide-1 receptor [K04170]
- 663657: gastrin-releasing peptide receptor [K04170]
- 661502: cholecystokinin receptor [K04194]
- 664118: cholecystokinin receptor type A [K04194]
- 103313035: pyroglutamylated RFamide peptide receptor [K04194]
- PKr-B (657164): neuromedin-U receptor 2-like [K05052]
- CAPAr (662766): neuropeptides capa receptor [K05052]
- PKr-A (657241): neuromedin-U receptor 2-like [K05052]
- PKr-C (656911): neuromedin-U receptor 2-like [K05052]
- TrcSIFR (658772): SIFamide receptor [K08375]
- Ccapr1 (657291): cardioacceleratory peptide receptor 1 [K08376]
- Ccapr2 (658661): cardioacceleratory peptide receptor 2 [K08376]
- 656752: probable G-protein coupled receptor B0563.6 [K04211]
- 662555: orexin receptor type 1 [K04239]
- 660026: tachykinin-like peptides receptor 86C [K04224]
- 658644: tachykinin-like peptides receptor 99D [K04224]
- 657781: tachykinin-like peptides receptor 99D [K04224]
- 660943: orexin receptor type 2 [K04224]
- ITR (655724): inotocin receptor [K04226]
- P76 (655678): serine protease P76 [K01312; EC 3.4.21.4]
- P45 (103315051): trypsin alpha-3 [K01312; EC 3.4.21.4]
- P23 (662758): serine protease P23 [K01312; EC 3.4.21.4]
- 100141587: trypsin alpha-3 [K01312; EC 3.4.21.4]
- P80 (655599): serine protease P80 [K01312; EC 3.4.21.4]
- P67 (660786): serine protease P67 [K01312; EC 3.4.21.4]
- P75 (103313996): trypsin-2 [K01312; EC 3.4.21.4]
- Ctlp-5c (664017): chymotrypsin-like proteinase 5C [K01312; EC 3.4.21.4]
- P124 (100142283): serine protease P124 [K01312; EC 3.4.21.4]
- P20 (103315076): trypsin alpha-3 [K01312; EC 3.4.21.4]
- P41 (661254): serine protease P41 [K01312; EC 3.4.21.4]
- P40 (100141789): serine protease P40 [K01312; EC 3.4.21.4]
- 660231: trypsin-3 [K01312; EC 3.4.21.4]
- P77 (655521): serine protease P77 [K01312; EC 3.4.21.4]
- p26 (103315232): trypsin-5 [K01312; EC 3.4.21.4]
- 103313304: chymotrypsin-1 [K01312; EC 3.4.21.4]
- Gpa2 (659603): glycoprotein hormone alpha 2 [K25483]
- Gpb5 (659543): glycoprotein hormone beta-5 [K25484]
- 657350: follicle-stimulating hormone receptor [K04249]
- 662553: lutropin-choriogonadotropic hormone receptor [K04249]
- AdoR (103314255): uncharacterized LOC103314255 [K04266]
- Akhr (655141): adipokinetic hormone receptor [K04280]
- 660222: ACP receptor [K04280]
- 103312303: melatonin receptor type 1B-A [K04286]
- Dh31-R (657479): calcitonin gene-related peptide type 1 receptor [K04577]
- 664316: diuretic hormone receptor [K04578]
- GLEAN_12799 (659812): diuretic hormone receptor-like [K04578]
- pthrl1 (103312672): parathyroid hormone/parathyroid hormone-related peptide receptor [K04585]
- pthrl2 (658472): parathyroid hormone/parathyroid hormone-related peptide receptor [K04585]
- mGluR (661133): metabotropic glutamate receptor [K04606]
- 657397: metabotropic glutamate receptor 5 [K04604]
- 663070: metabotropic glutamate receptor 7 [K04610]
- 103313045: metabotropic glutamate receptor 8 [K04610]
- GABA-B-R1 (657833): gamma-aminobutyric acid type B receptor subunit 1 [K04615]
- GABA-B-R3 (662795): gamma-aminobutyric acid type B receptor subunit 2 [K04615]
- Nmdar1 (658152): glutamate [NMDA] receptor subunit 1 [K05208]
- Nmdar2 (660406): glutamate receptor ionotropic, NMDA 2B [K05210]
- 657839: uncharacterized LOC657839 [K05213]
- Grd (659976): GABA-gated ion channel [K05175]
- Tcas_8916 (663766): cys-loop ligand-gated ion channel subunit [K05175]
- Lcch3 (663754): ligand-gated chloride channel homolog 3 [K05181]
- Rdl (657296): GABA receptor [K05181]
- 103313412: uncharacterized LOC103313412 [K25368]
- nAChRa9 (662452): nicotinic acetylcholine receptor alpha 9 subunit [K04804]
- 657222: glutamate receptor 1 [K05199]
- 664561: membrane-associated progesterone receptor component 1 [K17278]
